Thiamine diphosphate biosynthesis in Halothiobacillus diazotrophicus

Class: Cofactor biosynthesis. Proteins placed by automatic annotation (unreviewed entries).

Sub-pathway: thiamine phosphate from 4-amino-2-methyl-5-diphosphomethylpyrimidine and 4-methyl-5-(2-phosphoethyl)-thiazole
Step 1 of 1: thiamine phosphate synthase (EC 2.5.1.3). Genes: thiE (A9404_05865, A0A191ZGI6)
  2-(2-carboxy-4-methylthiazol-5-yl)ethyl phosphate + 4-amino-2-methyl-5-(diphosphooxymethyl)pyrimidine + 2 H(+) = thiamine phosphate + CO2 + diphosphate [RHEA:47848]
  4-methyl-5-(2-phosphooxyethyl)-thiazole + 4-amino-2-methyl-5-(diphosphooxymethyl)pyrimidine + H(+) = thiamine phosphate + diphosphate [RHEA:22328]
  2-[(2R,5Z)-2-carboxy-4-methylthiazol-5(2H)-ylidene]ethyl phosphate + 4-amino-2-methyl-5-(diphosphooxymethyl)pyrimidine + 2 H(+) = thiamine phosphate + CO2 + diphosphate [RHEA:47844]

Sub-pathway: thiamine diphosphate from thiamine phosphate
Step 1 of 1: thiamine-phosphate kinase (EC 2.7.4.16). Genes: thiL (A9404_00025, A0A191ZDN7)
  thiamine phosphate + ATP = thiamine diphosphate + ADP [RHEA:15913]

Not placed at a step:
Member: phosphomethylpyrimidine synthase (EC 4.1.99.17). Genes: thiC (A9404_09635, A0A191ZID1)
  5-amino-1-(5-phospho-beta-D-ribosyl)imidazole + S-adenosyl-L-methionine = 4-amino-2-methyl-5-(phosphooxymethyl)pyrimidine + CO + 5'-deoxyadenosine + formate + L-methionine + 3 H(+) [RHEA:24840]
Member: thiazole synthase (EC 2.8.1.10). Genes: thiG (A9404_05470, A0A191ZG90)
  [ThiS sulfur-carrier protein]-C-terminal-Gly-aminoethanethioate + 2-iminoacetate + 1-deoxy-D-xylulose 5-phosphate = [ThiS sulfur-carrier protein]-C-terminal Gly-Gly + 2-[(2R,5Z)-2-carboxy-4-methylthiazol-5(2H)-ylidene]ethyl phosphate + 2 H2O + H(+) [RHEA:26297]
Other members. Genes: A9404_02915 (A0A191ZF32), A9404_06710 (A0A191ZGX6)
